L-cysteine biosynthesis in Melghiribacillus thermohalophilus

Class: Amino-acid biosynthesis. Proteins placed by automatic annotation (unreviewed entries).

Sub-pathway: L-cysteine from L-serine
Step 1 of 2: serine O-acetyltransferase (EC 2.3.1.30). Genes: EDD68_11113 (A0A4R3MXE7)
  L-serine + acetyl-CoA = O-acetyl-L-serine + CoA [RHEA:24560]
Step 2 of 2: cysteine synthase (EC 2.5.1.47). Genes: EDD68_11279 (A0A4R3MZ51)
  O-acetyl-L-serine + hydrogen sulfide = L-cysteine + acetate [RHEA:14829]
